TCA cycle in Leuconostoc kimchii IMSNU 11154

Genome GCF_000092505.1 (Bacilli); 1 of 16 orthologous groups present.

- Mdh, Malate dehydrogenase (COG0039; EC 1.1.1.37): LKI_RS06505 (WP_013103362.1, 304 aa)
  (S)-malate + NAD(+) = oxaloacetate + NADH + H(+)
Not found in this genome: GltA (COG0372), AcnA (COG1048), AcnB (COG1049), Icd (COG0538), IcdM (COG2838), LeuB (COG0473), SucA (COG0567), SucD (COG0074), SucC (COG0045), SdhA (COG1053), SdhB/FrdB (COG0479), TtdA (COG1951), FumA (COG1838), FumC (COG0114), AllD (COG2055)
